A KEGG organism pathway
Organism: Echinops telfairi (small Madagascar hedgehog) (Eukaryotes > Animals > Mammals > other Eutheria)
Genes are placed on KEGG's reference pathway by orthology. The organism may not use every step.

Interactions and regulation (reference wiring, genes placed by orthology)
Key: -> activation, -| inhibition, => induced expression, =| repressed expression, --- binding, -+- dissociation, ..> indirect effect, -/- lost interaction, ... state change.
TLR1 --- TLR2
TLR2 -> RAC1; the complex of MYD88 + TOLLIP + TIRAP
RAC1 -> PIK3CA group (PIK3CA, PIK3CB, PIK3CD, PIK3R1, PIK3R2, 101657368 [PIK3R1_2_3])
PIK3CA group -> AKT2/AKT1/AKT3 (indirect effect)
AKT2/AKT1/AKT3 -> NFKB1/RELA (indirect effect)
NFKB1/RELA => TNF; IL1B; IL6/123522712 [IL6]; IL12A/IL12B; CXCL8; CCL5; 101645851 [CCL3]; 101646163 [CCL4]
LY96 --- TLR4
TLR4 -> MYD88; 101651170 [TIRP]
101651170 [TIRP] -> TICAM1/115873309 [TRIF]
TICAM1/115873309 [TRIF] -> TRAF3; the complex of TRAF6 + RIPK1
the complex of TRAF6 + RIPK1 -> MAP3K7
MAP3K7 -> IKBKB; MAP2K3/MAP2K6; MAP2K4/MAP2K7 (phosphorylation)
IKBKB phosphorylates NFKBIA
NFKBIA -| NFKB1/RELA
MAP2K4/MAP2K7 phosphorylates MAPK10/MAPK9/MAPK8
MAPK10/MAPK9/MAPK8 phosphorylates FOS/JUN
FOS/JUN => TNF; IL1B; IL6/123522712 [IL6]; IL12A/IL12B; CXCL8; CCL5; 101645851 [CCL3]; 101646163 [CCL4]
MAP2K3/MAP2K6 phosphorylates MAPK13 group (MAPK13, MAPK14, MAPK11, MAPK12)
MAPK13 group -> FOS/JUN
TRAF3 -> the complex of TBK1 + IKBKE
the complex of TBK1 + IKBKE -> IRF7; IRF3 (phosphorylation)
IRF7 => 101650862 [IFNA]; IFNB1
IRF3 => CD40; CD86; IFNB1; CXCL10; CXCL11; CXCL9
MYD88 -> the complex of IRAK1 + IRAK4
the complex of IRAK1 + IRAK4 -> TRAF6
TRAF6 -> MAP3K7; IRF5
IRF5 => TNF; IL1B; IL6/123522712 [IL6]; IL12A/IL12B; CXCL8; CCL5; 101645851 [CCL3]; 101650862 [IFNA]; IFNB1
IRF5 is linked to 101646163 [CCL4] (relation type not given)
TLR6 --- TLR2
101652025 [CD14]/101652337 [CD14] -> TLR4
the complex of MYD88 + TIRAP -> TRAF6
TAB1 --- TAB2; MAP3K7
the complex of IKBKB + CHUK + IKBKG -> NFKB1
TLR5 -> MYD88
RIPK1 -| TRAF6
MAP3K8 -| NFKB1
MAP3K8 phosphorylates MAP2K1/MAP2K2
MAP2K1/MAP2K2 phosphorylates MAPK3/MAPK1
MAPK3/MAPK1 -> FOS/JUN
TLR9 -> MYD88
MYD88 -> IRAK1
TLR3 -> TICAM1/115873309 [TRIF]
TLR7/TLR8 --- MYD88
IRAK4 --- TRAF6
IRAK4 -> IRAK1 (phosphorylation)
IRAK1 -> IRF7 (phosphorylation)
TRAF6 -> IRF7 (phosphorylation)
SPP1 -> IRF7
CHUK phosphorylates IRF7
101650862 [IFNA] -> IFNAR1/IFNAR2
IFNAR1/IFNAR2 -> JAK1; TYK2
TYK2 -> the complex of IRF9 + STAT2 + STAT1
the complex of IRF9 + STAT2 + STAT1 => CXCL10; CXCL11
JAK1 -> the complex of IRF9 + STAT2 + STAT1
IFNB1 -> IFNAR1/IFNAR2
STAT1 => CXCL9

Genes
TLR1 (101664435): toll-like receptor 1 [K05398]
TLR2 (101643417): toll-like receptor 2 isoform X1 [K10159]
TLR6 (101664124): toll-like receptor 6 [K10169]
123522309: lipopolysaccharide-binding protein-like [K05399]
LBP (101647583): lipopolysaccharide-binding protein [K05399]
101652025: monocyte differentiation antigen CD14-like [K04391]
101652337: monocyte differentiation antigen CD14-like [K04391]
LY96 (101645681): lymphocyte antigen 96 [K05400]
TLR3 (101647976): toll-like receptor 3 [K05401]
TLR4 (101660600): toll-like receptor 4 [K10160]
TLR5 (101648009): toll-like receptor 5 [K10168]
TLR7 (101642583): toll-like receptor 7 [K05404]
TLR8 (101662469): toll-like receptor 8 [K10170]
CTSK (101656870): cathepsin K [K01371; EC 3.4.22.38]
TLR9 (115872044): toll-like receptor 9 [K10161]
RAC1 (101644576): ras-related C3 botulinum toxin substrate 1 [K04392]
PIK3CA (101641853): phosphatidylinositol 4,5-bisphosphate 3-kinase catalytic subunit alpha isoform [K00922; EC 2.7.1.153]
PIK3CB (101654217): phosphatidylinositol 4,5-bisphosphate 3-kinase catalytic subunit beta isoform [K00922; EC 2.7.1.153]
PIK3CD (101640675): phosphatidylinositol 4,5-bisphosphate 3-kinase catalytic subunit delta isoform [K00922; EC 2.7.1.153]
PIK3R1 (101655654): phosphatidylinositol 3-kinase regulatory subunit alpha isoform X1 [K02649]
PIK3R2 (101659995): phosphatidylinositol 3-kinase regulatory subunit beta [K02649]
101657368: phosphoinositide-3-kinase regulatory subunit alpha/beta/delta [K02649]
AKT2 (101643102): RAC-beta serine/threonine-protein kinase [K04456; EC 2.7.11.1]
AKT1 (101649881): RAC-alpha serine/threonine-protein kinase [K04456; EC 2.7.11.1]
AKT3 (101655315): RAC-gamma serine/threonine-protein kinase isoform X1 [K04456; EC 2.7.11.1]
TOLLIP (101651747): toll-interacting protein [K05402]
MYD88 (101644448): myeloid differentiation primary response protein MyD88 [K04729]
TIRAP (101642196): toll/interleukin-1 receptor domain-containing adapter protein isoform X1 [K05403]
CASP8 (101638051): caspase-8 [K04398; EC 3.4.22.61]
IRAK4 (101643108): interleukin-1 receptor-associated kinase 4 isoform X2 [K04733; EC 2.7.11.1]
IRAK1 (101652271): interleukin-1 receptor-associated kinase 1 [K04730; EC 2.7.11.1]
TRAF6 (101658809): TNF receptor-associated factor 6 [K03175; EC 2.3.2.27]
TAB1 (101649684): TGF-beta-activated kinase 1 and MAP3K7-binding protein 1 [K04403]
TAB2 (101642439): TGF-beta-activated kinase 1 and MAP3K7-binding protein 2 [K04404]
MAP3K7 (101647452): mitogen-activated protein kinase kinase kinase 7 isoform X1 [K04427; EC 2.7.11.25]
IKBKG (101648136): NF-kappa-B essential modulator isoform X1 [K07210]
CHUK (101649582): inhibitor of nuclear factor kappa-B kinase subunit alpha [K04467; EC 2.7.11.10]
IKBKB (101657011): inhibitor of nuclear factor kappa-B kinase subunit beta [K07209; EC 2.7.11.10]
NFKBIA (101656238): NF-kappa-B inhibitor alpha [K04734]
NFKB1 (101662652): nuclear factor NF-kappa-B p105 subunit isoform X1 [K02580]
RELA (101663870): transcription factor p65 [K04735]
MAP3K8 (101649071): mitogen-activated protein kinase kinase kinase 8 [K04415; EC 2.7.11.25]
MAP2K1 (101650474): dual specificity mitogen-activated protein kinase kinase 1 [K04368; EC 2.7.12.2]
MAP2K2 (101643986): dual specificity mitogen-activated protein kinase kinase 2 [K04369; EC 2.7.12.2]
MAPK3 (101648971): mitogen-activated protein kinase 3 [K04371; EC 2.7.11.24]
MAPK1 (101661786): mitogen-activated protein kinase 1 [K04371; EC 2.7.11.24]
MAP2K3 (101639675): dual specificity mitogen-activated protein kinase kinase 3 isoform X1 [K04432; EC 2.7.12.2]
MAP2K6 (101643832): dual specificity mitogen-activated protein kinase kinase 6 isoform X2 [K04433; EC 2.7.12.2]
MAP2K4 (101647011): dual specificity mitogen-activated protein kinase kinase 4 isoform X1 [K04430; EC 2.7.12.2]
MAP2K7 (101663385): dual specificity mitogen-activated protein kinase kinase 7 isoform X1 [K04431; EC 2.7.12.2]
MAPK13 (101657745): mitogen-activated protein kinase 13 [K04441; EC 2.7.11.24]
MAPK14 (101656204): mitogen-activated protein kinase 14 isoform X1 [K04441; EC 2.7.11.24]
MAPK11 (101653430): mitogen-activated protein kinase 11 [K04441; EC 2.7.11.24]
MAPK12 (101653940): mitogen-activated protein kinase 12 isoform X1 [K04441; EC 2.7.11.24]
MAPK10 (101654493): mitogen-activated protein kinase 10 isoform X1 [K04440; EC 2.7.11.24]
MAPK9 (101653598): mitogen-activated protein kinase 9 isoform X1 [K04440; EC 2.7.11.24]
MAPK8 (101645489): mitogen-activated protein kinase 8 isoform X1 [K04440; EC 2.7.11.24]
JUN (101656959): transcription factor AP-1 [K04448]
FOS (101656124): proto-oncogene c-Fos [K04379]
TNF (101654642): tumor necrosis factor [K03156]
IL1B (101639333): interleukin-1 beta [K04519]
123522712: interleukin 6 [K05405]
IL6 (101644240): interleukin-6 [K05405]
IL12A (101641618): interleukin-12 subunit alpha [K05406]
IL12B (101650484): interleukin-12 subunit beta [K05425]
CXCL8 (101664548): interleukin-8 [K10030]
CCL5 (101645531): C-C motif chemokine 5 [K12499]
101645851: C-C motif chemokine 3 [K05408]
101646163: C-C motif chemokine 4 [K12964]
101651170: TIR domain-containing adapter molecule 2 [K05409]
TICAM1 (101649346): TIR domain-containing adapter molecule 1 [K05842]
115873309: toll-like receptor adapter molecule 1 [K05842]
RIPK1 (101652750): receptor-interacting serine/threonine-protein kinase 1 [K02861; EC 2.7.11.1]
IRF5 (101664252): interferon regulatory factor 5 [K09446]
IRF7 (101647709): interferon regulatory factor 7 [K09447]
SPP1 (101650745): osteopontin [K06250]
IKBKE (101647812): inhibitor of nuclear factor kappa-B kinase subunit epsilon isoform X1 [K07211; EC 2.7.11.10]
TBK1 (101649686): serine/threonine-protein kinase TBK1 [K05410; EC 2.7.11.10]
TRAF3 (101663779): TNF receptor-associated factor 3 isoform X1 [K03174]
IRF3 (101651495): interferon regulatory factor 3 isoform X1 [K05411]
CD40 (123522305): tumor necrosis factor receptor superfamily member 5 [K03160]
CD86 (101640207): T-lymphocyte activation antigen CD86 isoform X1 [K05413]
101650862: interferon alpha [K05414]
IFNB1 (101650550): interferon beta [K05415]
IFNAR1 (101640204): interferon alpha/beta receptor 1 [K05130]
IFNAR2 (101639566): interferon alpha/beta receptor 2 isoform X1 [K05131]
JAK1 (101664197): tyrosine-protein kinase JAK1 isoform X1 [K11217; EC 2.7.10.2]
TYK2 (101663486): non-receptor tyrosine-protein kinase TYK2 isoform X1 [K11219; EC 2.7.10.2]
STAT1 (101650838): signal transducer and activator of transcription 1-alpha/beta [K11220]
STAT2 (101661602): signal transducer and activator of transcription 2 isoform X1 [K11221]
IRF9 (101663983): LOW QUALITY PROTEIN: interferon regulatory factor 9 [K04693]
CXCL10 (101640576): C-X-C motif chemokine 10 [K12671]
CXCL9 (101654279): C-X-C motif chemokine 9 [K05416]
CXCL11 (101640890): C-X-C motif chemokine 11 isoform X1 [K12672]

Name of this pathway: Toll-like receptor signaling pathway - Echinops telfairi (small Madagascar hedgehog)
KEGG pathway etf04620
Class: Organismal Systems > Immune system

Specific families of pattern recognition receptors are responsible for detecting microbial pathogens and generating innate immune responses. Toll-like receptors (TLRs) are membrane-bound receptors identified as homologs of Toll in Drosophila. Mammalian TLRs are expressed on innate immune cells, such as macrophages and dendritic cells, and respond to the membrane components of Gram-positive or Gram-negative bacteria. Pathogen recognition by TLRs provokes rapid activation of innate immunity by inducing production of proinflammatory cytokines and upregulation of costimulatory molecules. TLR signaling pathways are separated into two groups: a MyD88-dependent pathway that leads to the production of proinflammatory cytokines with quick activation of NF-{kappa}B and MAPK, and a MyD88-independent pathway associated with the induction of IFN-beta and IFN-inducible genes, and maturation of dendritic cells with slow activation of NF-{kappa}B and MAPK.

Related pathways
MAPK signaling pathway; Cytokine-cytokine receptor interaction; NF-kappa B signaling pathway; Ubiquitin mediated proteolysis; PI3K-Akt signaling pathway; Apoptosis; Complement and coagulation cascades; JAK-STAT signaling pathway
